Organism: Micromonospora inositola. Proteins placed by automatic annotation (unreviewed entries).

Member: pyridoxal 5'-phosphate synthase (glutamine hydrolyzing) (EC 4.3.3.6). Genes: pdxS (GA0070613_5879, A0A1C5K004)
  aldehydo-D-ribose 5-phosphate + D-glyceraldehyde 3-phosphate + L-glutamine = pyridoxal 5'-phosphate + L-glutamate + phosphate + 3 H2O + H(+) [RHEA:31507]
Member: pyridoxal 5'-phosphate synthase (glutamine hydrolyzing) (EC 4.3.3.6); glutaminase (EC 3.5.1.2). Genes: pdxT (GA0070613_5878, A0A1C5JZF9)
  aldehydo-D-ribose 5-phosphate + D-glyceraldehyde 3-phosphate + L-glutamine = pyridoxal 5'-phosphate + L-glutamate + phosphate + 3 H2O + H(+) [RHEA:31507]
  L-glutamine + H2O = L-glutamate + NH4(+) [RHEA:15889]

Pathway: pyridoxal 5'-phosphate biosynthesis (cofactor biosynthesis) in Micromonospora inositola.
